Arginine and proline metabolism in Mycobacterium paraffinicum
Subsystem of 53378.3 (emmamglass/ProbioticsAndWomensHealth), a genome-scale metabolic model of Mycobacterium paraffinicum. It holds 38 reactions and 94 genes.
The model file names no subsystems; reactions are grouped by the subsystem or pathway that their identifiers have in BiGG, VMH, KEGG or MetaCyc, so a group may be only a fragment of its pathway.
Identifiers like btt:HD73_0482 are KEGG genes, often of other species, which seem to stand in for this genome's matching genes.

1. rxn05124, EC 1.4.3.-, 1.4.3.M3
   H2O + O2 + gamma-L-Glutamylputrescine => gamma-glutamyl-gamma-butyraldehyde + NH3 + H2O2  (cytosol)
   Genes: btt:HD73_0482

2. 5-Aminopentanoate:lipoate oxidoreductase (cyclizing), EC 1.21.4.1
   (R)-Lipoic acid + 5-Aminopentanoate <=> D-Proline + Dihydrolipoate  (cytosol)
   Genes: myo:OEM_09330 or myo:OEM_49800 or mfj:MFLOJ_58430 or mhas:MHAS_03947 or mdu:MDUV_00200 or mmal:CKJ54_01475 or mit:OCO_18780 or mmal:CKJ54_08090 or mcht:MCHIJ_06410 or msa:Mycsm_00628 or mrh:MycrhN_6198 or mia:OCU_18940 or mrh:MycrhN_6170 or fri:FraEuI1c_2679 or mmal:CKJ54_07795 or mye:AB431_14135 or fri:FraEuI1c_3280 or mpa:MAP_0332 or mfj:MFLOJ_25310 or mmm:W7S_11875 or mav:MAV_4999 or mia:OCU_19060 or mfj:MFLOJ_19600 or mpa:MAP_2013c

3. D-Proline:oxygen oxidoreductase (deaminating), EC 1.4.3.3
   O2 + D-Proline => 1-Pyrroline-2-carboxylate + H2O2  (cytosol)
   Genes: mir:OCQ_24850

4. 4-Guanidinobutanamide amidohydrolase, EC 3.5.1.4
   4-Guanidinobutanamide + H2O => 4-Guanidinobutanoate + NH3  (cytosol)
   Genes: mkn:MKAN_11480 or mpa:MAP_2143 or mchi:AN480_07575 or lagg:B0E33_10030 or mpa:MAP_2954c

5. Urea-1-carboxylate amidohydrolase, EC 3.5.1.54
   Allophanate + H2O + 3 H+ => 2 CO2 + 2 NH3  (cytosol)
   Genes: acb:A1S_1269 or ndp:E2C04_14660

6. HPROa, EC 1.5.1.2
   trans-4-Hydroxy-L-proline + NAD <=> 3-Hydroxy-L-1-pyrroline-5-carboxylate + NADH + 2 H+  (cytosol)
   Genes: srw:TUE45_01401 or mao:MAP4_4107 or acij:JS278_00711 or lxl:KDY119_02962

7. L-hydroxyproline dehydrogenase (NADP), EC 1.5.1.2
   NADP + trans-4-Hydroxy-L-proline <=> NADPH + 2 H+ + 3-Hydroxy-L-1-pyrroline-5-carboxylate  (cytosol)
   Genes: srw:TUE45_01401 or mao:MAP4_4107 or acij:JS278_00711 or lxl:KDY119_02962

8. N-Acetylputrescine:oxygen, EC 1.4.3.4
   N-Acetylputrescine + H2O + O2 => NH3 + H2O2 + N4-Acetylaminobutanal  (cytosol)
   Genes: mit:OCO_39080 or mfj:MFLOJ_47730

9. N4-Acetylaminobutanal:NAD+ oxidoreductase, EC 1.2.1.3
   N4-Acetylaminobutanal + H2O + NAD <=> 4-Acetamidobutanoate + NADH + 2 H+  (cytosol)
   Genes: mthn:4412656_00732 or bxe:Bxe_A0172 or mmal:CKJ54_08205 or mmal:CKJ54_04045 or mrh:MycrhN_0082 or mia:OCU_17300 or abo:ABO_2709 or mir:OCQ_12480 or mter:4434518_03352 or mpa:MAP_3513 or mshg:MSG_00310 or nno:NONO_c28010 or psea:WY02_17810 or mid:MIP_07359 or mmal:CKJ54_08065 or mia:OCU_13130 or mit:OCO_14280 or mit:OCO_13440 or sld:T261_0279 or fri:FraEuI1c_4321 or mmm:W7S_05780 or myo:OEM_06140 or mpa:MAP_1658 or src:M271_39495

10. L-erythro-4-Hydroxyglutamate:NAD+ oxidoreductase, EC 1.5.1.12, 1.5.99.8
   4-Hydroxy-L-glutamate + NADH + 2 H+ <=> L-4-Hydroxyglutamatesemialdehyde + H2O + NAD  (cytosol)
   Genes: tel:tlr0416 or mav:MAV_1331

11. L-erythro-4-Hydroxyglutamate:2-oxoglutarate aminotransferase, EC 2.6.1.1, 2.6.1.23
   (2S,4R)-2-amino-4-hydroxypentanedioate + 2-Oxoglutarate <=> (2R)-2-hydroxy-4-oxopentanedioate + L-Glutamate  (cytosol)
   Genes: dsw:QR90_04145

12. Amino-Acid N-Acetyltransferase, EC 2.3.1.1
   Acetyl-CoA + L-Glutamate => N-Acetyl-L-glutamate + CoA + H+  (cytosol)
   Genes: acp:A2cp1_1084 or mfj:MFLOJ_28490 or ade:Adeh_1022 or kal:KALB_932 or rpb:RPB_3736 or mid:MIP_05217 or mid:MIP_04348

13. ACETYLGLUTKIN-RXN, EC 2.7.2.8
   ATP + N-Acetyl-L-glutamate <=> n-acetylglutamyl-phosphate + ADP  (cytosol)
   Genes: mit:OCO_29530

14. N-Acetyl-G-Glutamyl-Phosphate Reductase, Irreversible, Mitochondrial, EC 1.2.1.38
   NADPH + H+ + n-acetylglutamyl-phosphate <=> 2-Acetamido-5-oxopentanoate + NADP + Phosphate  (cytosol)
   Genes: mshg:MSG_02325

15. 2-N-acetyl-L-ornithine:2-oxoglutarate 5-aminotransferase, EC 2.6.1.11
   N-Acetylornithine + 2-Oxoglutarate <=> L-Glutamate + 2-Acetamido-5-oxopentanoate  (cytosol)
   Genes: mmal:CKJ54_13515

16. ATP-L-glutamate 5-phosphotransferase, EC 2.7.2.11
   ATP + L-Glutamate <=> L-Glutamyl 5-phosphate + ADP  (cytosol)
   Genes: mav:MAV_1732

17. Glutamate-5-Semialdehyde Dehydrogenase, Glyoxysome, EC 1.2.1.41
   NADPH + H+ + L-Glutamyl 5-phosphate => NADP + Phosphate + L-Glutamate5-semialdehyde  (cytosol)
   Genes: mchi:AN480_08870

18. L-Ornithine:2-oxo-acid aminotransferase, EC 2.6.1.13
   Ornithine + 2-Oxoglutarate <=> L-Glutamate5-semialdehyde + L-Glutamate  (cytosol)
   Genes: mshg:MSG_03305 or gbr:Gbro_1644

19. L-Glutamate 5-semialdehyde:NAD+ oxidoreductase, EC 1.2.1.88, 1.5.1.12
   H2O + NAD + L-Glutamate5-semialdehyde <=> NADH + L-Glutamate + 2 H+  (cytosol)
   Genes: tel:tlr0416 or mav:MAV_1331

20. 2-N-acetyl-L-ornithine:L-glutamate N-acetyltransferase, EC 2.3.1.35
   L-Glutamate + N-Acetylornithine <=> Ornithine + N-Acetyl-L-glutamate  (cytosol)
   Genes: mid:MIP_04348

21. L-Ornithine Ammonia-Lyase (Cyclizing; L-Proline-Forming), EC 4.3.1.12
   Ornithine => L-Proline + NH3  (cytosol)
   Genes: car:cauri_1343

22. Proline Racemase, EC 5.1.1.4
   L-Proline => D-Proline  (cytosol)
   Genes: hdi:HDIA_0807

23. 1-pyrroline-5-carboxylate reductase, EC 1.5.1.2
   NADP + L-Proline <=> 1-Pyrroline-5-carboxylate + NADPH + 2 H+  (cytosol)
   Genes: srw:TUE45_01401 or mao:MAP4_4107 or acij:JS278_00711 or lxl:KDY119_02962

24. 1-pyrroline-5-carboxylate reductase, EC 1.5.1.2
   NAD + L-Proline <=> NADH + 2 H+ + 1-Pyrroline-5-carboxylate  (cytosol)
   Genes: srw:TUE45_01401 or mao:MAP4_4107 or acij:JS278_00711 or lxl:KDY119_02962

25. Carbamoyl-phosphate:L-ornithine carbamoyltransferase, EC 2.1.3.3
   Ornithine + Carbamoylphosphate => Citrulline + Phosphate + H+  (cytosol)
   Genes: mshg:MSG_02329

26. N-acetyl-L-citrulline amidohydrolase, EC 3.5.1.16
   N-Acetyl-L-citrulline + H2O <=> Acetate + Citrulline  (cytosol)
   Genes: abq:ABAZ39_23765

27. 2-N-acetyl-L-ornithine amidohydrolase, EC 3.5.1.14, 3.5.1.16
   H2O + N-Acetylornithine <=> Acetate + Ornithine  (cytosol)
   Genes: abq:ABAZ39_23765

28. Creatinine iminohydrolase, EC 3.5.4.1, 3.5.4.21
   Creatinine + H2O + H+ <=> N-Methylhydantoin + NH3  (cytosol)
   Genes: mit:OCO_21750 or sfa:Sfla_2548

29. N-Methylimidazolidine-2,4-dione amidohydrolase (ATP-hydrolysing), EC 3.5.2.14
   N-Methylhydantoin + 2 H2O + ATP => N-Carbamoylsarcosine + ADP + Phosphate + 2 H+  (cytosol)
   Genes: bsol:FSW04_07820 or bsol:FSW04_24375

30. ARGDC, EC 4.1.1.19
   L-Arginine + H+ <=> Agmatine + CO2  (cytosol)
   Genes: mmal:CKJ54_15130

31. cis-4-Hydroxy-D-proline:oxygen oxidoreductase (deaminating), EC 1.4.3.3
   cis-4-Hydroxy-D-proline + O2 => 1-Pyrroline-4-hydroxy-2-carboxylate + H2O2 + H+  (cytosol)
   Genes: mir:OCQ_24850

32. Creatinine amidohydrolase, EC 3.5.2.10
   Creatinine + H2O <=> Creatine  (cytosol)
   Genes: mshg:MSG_00884 or simp:C6571_05115

33. ARGININE-DEIMINASE-RXN, EC 3.5.3.6
   H2O + L-Arginine => NH3 + Citrulline  (cytosol)
   Genes: mmm:W7S_04965

34. AtPAO1, EC 1.5.3.16, 1.5.3.17
   H2O + O2 + Spermine => H2O2 + Spermidine + 3-Aminopropanal  (cytosol)
   Genes: mmi:MMAR_1387

35. Polyamine:Oxygen Oxidoreductase (3-Aminopropanal Or 3-Acetamidopropanal-Forming), EC 1.5.3.17
   H2O + O2 + Spermidine => H2O2 + Putrescine + 3-Aminopropanal  (cytosol)
   Genes: mmi:MMAR_1387

36. putrescine:pyruvate aminotransferase, EC 2.6.1.-, 2.6.1.113, 2.6.1.29
   Pyruvate + Putrescine <=> L-Alanine + 4-Aminobutanal  (cytosol)
   Genes: rca:Rcas_1032

37. 4-Aminobutyraldehyde:NAD+ oxidoreductase, EC 1.2.1.3
   4-Aminobutanal + H2O + NADP <=> GABA + NADPH + 2 H+  (cytosol)
   Genes: mthn:4412656_00732 or bxe:Bxe_A0172 or mmal:CKJ54_08205 or mmal:CKJ54_04045 or mrh:MycrhN_0082 or mia:OCU_17300 or abo:ABO_2709 or mir:OCQ_12480 or mter:4434518_03352 or mpa:MAP_3513 or mshg:MSG_00310 or nno:NONO_c28010 or psea:WY02_17810 or mid:MIP_07359 or mmal:CKJ54_08065 or mia:OCU_13130 or mit:OCO_14280 or mit:OCO_13440 or sld:T261_0279 or fri:FraEuI1c_4321 or mmm:W7S_05780 or myo:OEM_06140 or mpa:MAP_1658 or src:M271_39495

38. 1-pyrroline dehydrogenase, EC 1.2.1.-, 1.2.1.19, 1.2.1.3
   H2O + NAD + 4-Aminobutanal <=> NADH + 2 H+ + GABA  (cytosol)
   Genes: mthn:4412656_00732 or bxe:Bxe_A0172 or mmal:CKJ54_08205 or mmal:CKJ54_04045 or mrh:MycrhN_0082 or mia:OCU_17300 or abo:ABO_2709 or mir:OCQ_12480 or mter:4434518_03352 or mpa:MAP_3513 or mshg:MSG_00310 or nno:NONO_c28010 or psea:WY02_17810 or mid:MIP_07359 or mmal:CKJ54_08065 or mia:OCU_13130 or mit:OCO_14280 or mit:OCO_13440 or sld:T261_0279 or fri:FraEuI1c_4321 or mmm:W7S_05780 or myo:OEM_06140 or mpa:MAP_1658 or src:M271_39495

Genes: btt:HD73_0482, myo:OEM_09330, myo:OEM_49800, mfj:MFLOJ_58430, mhas:MHAS_03947, mdu:MDUV_00200, mmal:CKJ54_01475, mit:OCO_18780, mmal:CKJ54_08090, mcht:MCHIJ_06410, msa:Mycsm_00628, mrh:MycrhN_6198, mia:OCU_18940, mrh:MycrhN_6170, fri:FraEuI1c_2679, mmal:CKJ54_07795, mye:AB431_14135, fri:FraEuI1c_3280, mpa:MAP_0332, mfj:MFLOJ_25310, mmm:W7S_11875, mav:MAV_4999, mia:OCU_19060, mfj:MFLOJ_19600, mpa:MAP_2013c, mkn:MKAN_11480, mpa:MAP_2143, mchi:AN480_07575, lagg:B0E33_10030, mpa:MAP_2954c, hdi:HDIA_0807, mthn:4412656_00732, bxe:Bxe_A0172, mmal:CKJ54_08205, mmal:CKJ54_04045, mrh:MycrhN_0082, mia:OCU_17300, abo:ABO_2709, mir:OCQ_12480, mter:4434518_03352, mpa:MAP_3513, mshg:MSG_00310, nno:NONO_c28010, psea:WY02_17810, mid:MIP_07359, mmal:CKJ54_08065, mia:OCU_13130, mit:OCO_14280, mit:OCO_13440, sld:T261_0279, fri:FraEuI1c_4321, mmm:W7S_05780, myo:OEM_06140, mpa:MAP_1658, src:M271_39495, acp:A2cp1_1084, mfj:MFLOJ_28490, ade:Adeh_1022, kal:KALB_932, rpb:RPB_3736, mid:MIP_05217, mid:MIP_04348, acb:A1S_1269, ndp:E2C04_14660, mav:MAV_1732, mshg:MSG_03305, gbr:Gbro_1644, mchi:AN480_08870, srw:TUE45_01401, mao:MAP4_4107, acij:JS278_00711, lxl:KDY119_02962, mit:OCO_39080, mfj:MFLOJ_47730, tel:tlr0416, mav:MAV_1331, car:cauri_1343, dsw:QR90_04145, mit:OCO_29530, mshg:MSG_02325, mshg:MSG_02329, bsol:FSW04_07820, bsol:FSW04_24375, mit:OCO_21750, sfa:Sfla_2548, mmal:CKJ54_15130, rca:Rcas_1032, mir:OCQ_24850, mshg:MSG_00884, simp:C6571_05115, mmal:CKJ54_13515, mmm:W7S_04965, abq:ABAZ39_23765, mmi:MMAR_1387